Target: Emc9
Organism: Rattus norvegicus (translated from human by orthology)
Evidence: text mining, prediction, high-throughput screens or automatic expansion of pathway diagrams; not curated as such by hand
Identifier: Q5U1W7
Protein name: ER membrane protein complex subunit 9

Text-mined or predicted regulation:
1. Transcription factors without a cited paper, each regulates transcription of Emc9: A0A8I5ZMQ8, Hnf4a [ENCODE-proximal, PAZAR, DoRothEA confidence D]; A6JIQ4, Atf3, Ep300, Esrra, Hnf4g, Hsf1, Jund, Nr3c1, Nrif1, Ppargc1a, Sin3a, Sp1, Srebf1, Srebf2, Taf1, Tcf12 [ENCODE-proximal]; Cebpz [ReMap, DoRothEA confidence D]; E2f4, Egr1, Ets1, Fos, Tfap2c [PAZAR, DoRothEA confidence D]